A KEGG organism pathway
Organism: Apteryx mantelli mantelli (North Island brown kiwi) (Eukaryotes > Animals > Birds > Palaeognathae)
The steps and any description are KEGG's general ones. This genome's genes are matched to them by orthology.

## Interactions and regulation (reference wiring, genes placed by orthology)
* Key: -> activation, -| inhibition, => induced expression, =| repressed expression, --- binding, -+- dissociation, ..> indirect effect, -/- lost interaction, ... state change.
* HGS --- TSG101
* 106485773 [PPIA] --- TNPO3
* TNPO3 --- CPSF6/CPSF7
* CPSF6/CPSF7 --- TNPO3
* TNPO3 --- 106485773 [PPIA]
* RAN --- XPO1
* AFF4 --- CDK9; CCNT1/CCNT2; ELL/ELL3; MLLT3/MLLT1/106484701 [MLLT1_3]
* CDK9 phosphorylates NELFA/NELFB/NELFCD and SUPT4H1/SUPT5H

## Genes
* 106491188: C-C chemokine receptor type 5-like [K04180]
* 106491185: C-C chemokine receptor type 5-like [K04180]
* CXCR4 (106498424): C-X-C motif chemokine receptor 4 [K04189]
* 106497174: uncharacterized LOC106497174 [K06454]
* MAP1S (106486599): microtubule associated protein 1S [K10429]
* MAP1A (106494100): microtubule associated protein 1A [K10429]
* FEZ1 (106493525): fasciculation and elongation protein zeta 1 [K25663]
* BICD2 (106488651): BICD cargo adaptor 2 [K18739]
* BICD1 (106488584): BICD cargo adaptor 1 [K18739]
* SAMHD1 (106499893): SAM and HD domain containing deoxynucleoside triphosphate triphosphohydrolase 1 [K22544; EC 3.1.5.-]
* PSIP1 (106495872): PC4 and SFRS1 interacting protein 1 [K25057]
* PIN1 (106500196): peptidylprolyl cis/trans isomerase, NIMA-interacting 1 [K09578; EC 5.2.1.8]
* SMARCB1 (106486306): SWI/SNF related, matrix associated, actin dependent regulator of chromatin, subfamily b, member 1 [K11648]
* 106485773: peptidyl-prolyl cis-trans isomerase A-like [K03767; EC 5.2.1.8]
* CPSF6 (106488707): cleavage and polyadenylation specific factor 6 [K14398]
* CPSF7 (106494865): cleavage and polyadenylation specific factor 7 [K14398]
* TNPO3 (106491575): transportin 3 [K15436]
* 106494909: interferon-induced GTP-binding protein Mx-like [K14754]
* NUP153 (106500389): nucleoporin 153 [K14296]
* CREBBP (106482329): CREB binding protein [K04498; EC 2.3.1.48]
* 106488223: histone acetyltransferase p300-like [K04498; EC 2.3.1.48]
* KAT2B (106483559): lysine acetyltransferase 2B [K06062; EC 2.3.1.48]
* KAT2A (106487634): lysine acetyltransferase 2A [K06062; EC 2.3.1.48]
* CDK9 (106495278): cyclin dependent kinase 9 [K02211; EC 2.7.11.22, 2.7.11.23]
* CCNT1 (106497507): cyclin T1 [K15188]
* CCNT2 (106498426): cyclin T2 [K15188]
* AFF4 (106487220): AF4/FMR2 family member 4 [K15185]
* ELL (106485337): elongation factor for RNA polymerase II [K15183]
* ELL3 (106494091): elongation factor for RNA polymerase II 3 [K15183]
* MLLT3 (106489103): MLLT3, super elongation complex subunit [K15187]
* MLLT1 (106491136): MLLT1, super elongation complex subunit [K15187]
* 106484701: protein AF-9-like [K15187]
* NELFA (106498771): negative elongation factor complex member A [K15179]
* NELFB (106493023): negative elongation factor complex member B [K15180]
* NELFCD (106492816): negative elongation factor complex member C/D [K15181]
* SUPT4H1 (106496103): SPT4 homolog, DSIF elongation factor subunit [K15171]
* SUPT5H (106494285): SPT5 homolog, DSIF elongation factor subunit [K15172]
* XPO1 (106490553): exportin 1 [K14290]
* RAN (106489909): RAN, member RAS oncogene family [K07936]
* FURIN (106491445): furin, paired basic amino acid cleaving enzyme [K01349; EC 3.4.21.75]
* 106491446: furin-like [K01349; EC 3.4.21.75]
* DHODH (106498806): dihydroorotate dehydrogenase (quinone) [K01349; EC 3.4.21.75]
* SERINC3 (106500149): serine incorporator 3 [K25661]
* HGS (106487142): hepatocyte growth factor-regulated tyrosine kinase substrate [K12182]
* TSG101 (106497059): tumor susceptibility 101 [K12183]
* CHMP6 (106485994): charged multivesicular body protein 6 [K12195]
* CHMP4B (106496606): charged multivesicular body protein 4B [K12194]
* PDCD6IP (106489045): programmed cell death 6 interacting protein [K12200]
* VPS4B (106500225): vacuolar protein sorting 4 homolog B [K12196]

This pathway is Viral life cycle - HIV-1 - Apteryx mantelli mantelli (North Island brown kiwi).
KEGG pathway aam03250
Class: Genetic Information Processing > Information processing in viruses
